L-threonine biosynthesis in Streptomyces triticiradicis

Class: Amino-acid biosynthesis. Proteins placed by automatic annotation (unreviewed entries).

Sub-pathway: L-threonine from L-aspartate
Step 1 of 5: aspartate kinase (EC 2.7.2.4). Genes: F8144_16805 (A0A7J5DG73)
  L-aspartate + ATP = 4-phospho-L-aspartate + ADP [RHEA:23776]
Step 2 of 5: aspartate-semialdehyde dehydrogenase (EC 1.2.1.11). Genes: asd (F8144_24020, A0A7J5DE83), asd (F8144_16810, A0A7J5DGB7)
  L-aspartate 4-semialdehyde + phosphate + NADP(+) = 4-phospho-L-aspartate + NADPH + H(+) [RHEA:24284]
Step 3 of 5: homoserine dehydrogenase (EC 1.1.1.3). Genes: F8144_28125 (A0A7J5D9N3)
  L-homoserine + NAD(+) = L-aspartate 4-semialdehyde + NADH + H(+) [RHEA:15757]
  L-homoserine + NADP(+) = L-aspartate 4-semialdehyde + NADPH + H(+) [RHEA:15761]
Step 4 of 5: homoserine kinase (EC 2.7.1.39). Genes: thrB (F8144_28115, A0A7J5D9I2)
  L-homoserine + ATP = O-phospho-L-homoserine + ADP + H(+) [RHEA:13985]
Step 5 of 5: threonine synthase (EC 4.2.3.1). Genes: F8144_28120 (A0A7J5DBX8)
  O-phospho-L-homoserine + H2O = L-threonine + phosphate [RHEA:10840]
